Pyrimidine degradation in Petrimonas mucosa ING2-E5A

Genome GCF_900095795.1 (Bacteroidota); 6 of 7 orthologous groups present.

- PncA, Ureidoacrylate amidohydrolase (COG1335; EC 3.5.1.110): ING2E5A_RS03835 (WP_071136268.1, 191 aa)
  (1) (Z)-3-ureidoacrylate + H2O + H(+) = (Z)-3-aminoacrylate + NH4(+) + CO2. (2) (Z)-2-methylureidoacrylate + H2O + H(+) = (Z)-2-methylaminoacrylate + NH4(+) + CO2
- RidA, Enamine deaminase RidA (COG0251; EC 3.5.99.10): ING2E5A_RS11620 (WP_071137538.1, 125 aa)
  (1) 2-iminobutanoate + H2O = 2-oxobutanoate + NH4(+). (2) 2-iminopropanoate + H2O = pyruvate + NH4(+)
- NfnB, Malonic semialdehyde reductase (COG0778; EC 1.1.1.298): ING2E5A_RS04570 (WP_071136388.1, 177 aa), ING2E5A_RS08125 (WP_071136970.1, 200 aa), ING2E5A_RS08290 (WP_071136995.1, 172 aa), ING2E5A_RS09165 (WP_071137152.1, 213 aa), ING2E5A_RS11975 (WP_071137599.1, 181 aa), ING2E5A_RS12820 (WP_071137744.1, 209 aa)
  3-hydroxypropanoate + NADP(+) = 3-oxopropanoate + NADPH + H(+)
- YdfG, 3-hydroxy acid dehydrogenase (COG4221; 1.1.1.298;EC 1.1.1.381): ING2E5A_RS09680 (WP_071137230.1, 252 aa)
  3-hydroxypropanoate + NADP(+) = 3-oxopropanoate + NADPH + H(+); L-allo-threonine + NADP(+) = aminoacetone + CO2 + NADPH
- RutF, NADH-flavin reductase (COG1853; EC 1.5.1.42): ING2E5A_RS08655 (WP_071137062.1, 187 aa)
  FMNH2 + NAD(+) = FMN + NADH + 2 H(+)
- UraA, Xanthine/uracil permease (COG2233): ING2E5A_RS08305 (WP_071136998.1, 402 aa)
Not found in this genome: SsuD (COG2141)
